MapMan bin: Protein modification > acetylation > NatA N-terminal acetylase complex
Species: Durio zibethinus
Database: MapMan bin assignment (PLAZA 5.0)
Identifier: 18.2.1
Parent bin: Protein modification > acetylation
Child terms with annotated genes: Protein modification > acetylation > NatA N-terminal acetylase complex > catalytic component NAA10 (2); Protein modification > acetylation > NatA N-terminal acetylase complex > auxiliary component NAA15 (2)

Protein modification > acetylation > NatA N-terminal acetylase complex > catalytic component NAA10 (2):
Duzib133G1108 Duzib138G1825

Protein modification > acetylation > NatA N-terminal acetylase complex > auxiliary component NAA15 (2):
Duzib235G0335, Duzib192G1045
